DNA replication in Gordonia rhizosphera NBRC 16068

Class: Genetic information processing. Proteins placed by automatic annotation (unreviewed entries).

Member: ribonucleoside-diphosphate reductase (EC 1.17.4.1). Genes: nrdF (GORHZ_124_00140, K6VW28), nrdE (GORHZ_124_00160, K6WG20), GORHZ_247_00500 (K6WP60)
  a 2'-deoxyribonucleoside 5'-diphosphate + [thioredoxin]-disulfide + H2O = a ribonucleoside 5'-diphosphate + [thioredoxin]-dithiol [RHEA:23252]
